L-proline biosynthesis in Pseudaminobacter soli (ex Li et al. 2025)

Class: Amino-acid biosynthesis. Proteins placed by automatic annotation (unreviewed entries).

Sub-pathway: L-glutamate 5-semialdehyde from L-glutamate
Step 1 of 2: glutamate 5-kinase (EC 2.7.2.11). Genes: proB (C7I85_16665, A0A2P7SAD1)
  L-glutamate + ATP = L-glutamyl 5-phosphate + ADP [RHEA:14877]
Step 2 of 2: glutamate-5-semialdehyde dehydrogenase (EC 1.2.1.41). Genes: proA (C7I85_16670, A0A2P7S9T8)
  L-glutamate 5-semialdehyde + phosphate + NADP(+) = L-glutamyl 5-phosphate + NADPH + H(+) [RHEA:19541]

Sub-pathway: L-proline from L-glutamate 5-semialdehyde
Step 1 of 1: pyrroline-5-carboxylate reductase (EC 1.5.1.2). Genes: proC (C7I85_11270, A0A2P7SGJ1)
  L-proline + NAD(+) = (S)-1-pyrroline-5-carboxylate + NADH + 2 H(+) [RHEA:14105]
  L-proline + NADP(+) = (S)-1-pyrroline-5-carboxylate + NADPH + 2 H(+) [RHEA:14109]
Step 1 of 1: pyrroline-5-carboxylate reductase (EC 1.5.1.2). Genes: proC (C7I85_05555, A0A2P7SKL5)
  L-proline + NADP(+) = (S)-1-pyrroline-5-carboxylate + NADPH + 2 H(+) [RHEA:14109]
  L-proline + NAD(+) = (S)-1-pyrroline-5-carboxylate + NADH + 2 H(+) [RHEA:14105]
